# Staphylococcus hyicus SC311

Carbohydrate-active enzymes of this genome, by CAZy family (locus or protein name [GenBank protein]).
Taxonomy ID: 1284
Lineage: cellular organisms; Bacteria; Bacillati; Bacillota; Bacilli; Caryophanales; Staphylococcaceae; Staphylococcus
Glycoside Hydrolases (GH) in 20 proteins; GlycosylTransferases (GT) in 22 proteins; Polysaccharide Lyases (PL) in 1 proteins; Carbohydrate Esterases (CE) in 1 proteins; Carbohydrate-Binding Modules (CBM) in 6 proteins

GH1
  ACFDHQ_12005 (LacG) [XHP46020.1]
  ACFDHQ_02035 [XHP46555.1]
GH2
  ACFDHQ_01675 (UidA) [XHP46486.1]
GH3
  ACFDHQ_01720 [XHP46494.1]
GH13
  ACFDHQ_03400 (TreC) [XHP46802.1]
GH32
  ACFDHQ_11305 [XHP45900.1]
GH73
  ACFDHQ_00510 [XHP46261.1]
  ACFDHQ_06865 [XHP45097.1]
  ACFDHQ_09670 [XHP45624.1]
  ACFDHQ_00915 [XHP46339.1]
  ACFDHQ_06050 [XHP47275.1]
  ACFDHQ_02110 [XHP46570.1]
  ACFDHQ_12495 [XHP46116.1]
GH170
  ACFDHQ_12545 (fragment) [XHP46126.1]
GHnc
  ACFDHQ_01230 [XHP46400.1]
  ACFDHQ_11135 [XHP45869.1]
  ACFDHQ_05945 [XHP47257.1]
  ACFDHQ_00685 [XHP46295.1]
  ACFDHQ_02330 (AryK) [XHP46602.1]
GT2
  ACFDHQ_00890 [XHP46334.1]
  ACFDHQ_06095 [XHP47284.1]
  ACFDHQ_04575 [XHP47002.1]
  ACFDHQ_00885 [XHP46333.1]
GT4
  ACFDHQ_00040 [XHP46172.1]
  ACFDHQ_00575 [XHP46273.1]
  ACFDHQ_06085 [XHP47282.1]
  ACFDHQ_06100 [XHP47285.1]
  ACFDHQ_00560 [XHP46270.1]
  ACFDHQ_01600 (GtfA) [XHP46473.1]
  ACFDHQ_06125 [XHP47290.1]
  ACFDHQ_08205 (BshA) [XHP45353.1]
GT8
  ACFDHQ_01595 (GtfB) [XHP46472.1]
GT26
  ACFDHQ_04270 (TarA) [XHP46948.1]
GT28
  ACFDHQ_08045 [XHP45322.1]
  ACFDHQ_05525 [XHP47181.1]
GT51
  ACFDHQ_08165 [XHP45345.1]
  ACFDHQ_09470 [XHP45586.1]
  ACFDHQ_10915 (SgtB) [XHP45826.1]
GT119
  ACFDHQ_11505 [XHP45931.1]
  ACFDHQ_06420 (FtsW) [XHP45013.1]
GTnc
  ACFDHQ_04545 [XHP46996.1]
PL8
  ACFDHQ_03070 [XHP46739.1]
CE9
  ACFDHQ_10680 (NagA) [XHP45806.1]
CBM50
  ACFDHQ_04825 [XHP47051.1]
  ACFDHQ_08305 [XHP45372.1]
  ACFDHQ_04390 [XHP46970.1]
  ACFDHQ_02010 (SpA) [XHP46550.1]
CBM50+CBM50+CBM50
  ACFDHQ_03345 [XHP46792.1]
CBM50+GHnc
  ACFDHQ_11570 [XHP45944.1]